Histidine metabolism in Aeromonas bestiarum
Subsystem of Aeromonas_bestiarum_S11_bc11_testmultiplegenomes (TheMEMOLab/SalmonMicrobialGenomeAtlas_SMGA), a genome-scale metabolic model of Aeromonas bestiarum. It holds 15 reactions and 15 genes.
The model file names no subsystems; reactions are grouped by the subsystem or pathway that their identifiers have in BiGG, VMH, KEGG or MetaCyc, so a group may be only a fragment of its pathway.

reaction | equation | compartment | EC | gene rule | PMID
R_rxn00789: 1 5 phospho D ribosyl ATP diphosphate phospho alpha D ribosyl transferase | ATP + 5-Phospho-alpha-D-ribose 1-diphosphate -> H+ + Diphosphate + 1-(5-Phosphoribosyl)-ATP | cytosol | 2.4.2.17 | Aeromonas_bestiarum_S11_bc11__testmultiplegenomes.RAST.CDS.2653 | -
R_rxn02834: Phosphoribosyl ATP pyrophosphohydrolase | H2O + 1-(5-Phosphoribosyl)-ATP -> 2 H+ + Diphosphate + 1-(5-Phosphoribosyl)-AMP | cytosol | 3.6.1.31 | Aeromonas_bestiarum_S11_bc11__testmultiplegenomes.RAST.CDS.2663 | -
R_rxn02835: 1 5 phospho D ribosyl AMP 1 6 hydrolase | H2O + 1-(5-Phosphoribosyl)-AMP <-> 1-(5-Phosphoribosyl)-5-[(5-phosphoribosylamino)methylideneamino]imidazole-4-carboxamide | cytosol | 3.5.4.19 | Aeromonas_bestiarum_S11_bc11__testmultiplegenomes.RAST.CDS.2663 | -
R_rxn03175: N 5 Phospho D ribosylformimino 5 amino 1 5 phospho D ribosyl 4 imidazolecarboxamide ketol isomerase | H+ + 1-(5-Phosphoribosyl)-5-[(5-phosphoribosylamino)methylideneamino]imidazole-4-carboxamide <-> 5-[(5-phospho-1-deoxyribulos-1-ylamino)methylideneamino]-1-(5-phosphoribosyl)imidazole-4-carboxamide | cytosol | 5.3.1.16 | Aeromonas_bestiarum_S11_bc11__testmultiplegenomes.RAST.CDS.2658 | -
R_rxn03135: R04558 | L-Glutamine + 5-[(5-phospho-1-deoxyribulos-1-ylamino)methylideneamino]-1-(5-phosphoribosyl)imidazole-4-carboxamide -> 2 H+ + L-Glutamate + D-erythro-1-(Imidazol-4-yl)glycerol 3-phosphate + 5-Amino-1-(5-Phospho-D-ribosyl)imidazole-4-carboxamide | cytosol | 2.4.2.-, 4.1.3.-, 4.3.2.10 | Aeromonas_bestiarum_S11_bc11__testmultiplegenomes.RAST.CDS.2657 or Aeromonas_bestiarum_S11_bc11__testmultiplegenomes.RAST.CDS.2662 | -
R_rxn02473: D erythro 1 Imidazol 4 ylglycerol 3 phosphate hydro lyase | D-erythro-1-(Imidazol-4-yl)glycerol 3-phosphate -> H2O + 3-(Imidazol-4-yl)-2-oxopropyl phosphate | cytosol | 4.2.1.19 | Aeromonas_bestiarum_S11_bc11__testmultiplegenomes.RAST.CDS.2656 | -
R_rxn02320: 5 Amino 2 oxopentanoate 2 oxoglutarate aminotransferase | 2-Oxoglutarate + L-Histidinol phosphate <-> L-Glutamate + 3-(Imidazol-4-yl)-2-oxopropyl phosphate | cytosol | 2.6.1.9 | Aeromonas_bestiarum_S11_bc11__testmultiplegenomes.RAST.CDS.2655 | -
R_rxn01639: N Formimino L glutamate formiminohydrolase | L-Glutamate + Formamide -> H2O + N-Formimidoyl-L-glutamate | cytosol | 3.5.3.8 | Aeromonas_bestiarum_S11_bc11__testmultiplegenomes.RAST.CDS.59 | -
R_rxn01642: 4 imidazolone 5 propanoate amidohydrolase | H2O + H+ + 4-Imidazolone-5-propanoate -> N-Formimidoyl-L-glutamate | cytosol | 3.5.2.7 | Aeromonas_bestiarum_S11_bc11__testmultiplegenomes.RAST.CDS.60 | -
R_rxn02085: 4 5 Dihydro 4 oxo 5 imidazolepropanoate hydro lyase | H+ + 4-Imidazolone-5-propanoate <-> H2O + Urocanate | cytosol | 4.2.1.49 | Aeromonas_bestiarum_S11_bc11__testmultiplegenomes.RAST.CDS.58 | -
R_rxn02160: L Histidinol phosphate phosphohydrolase | H2O + L-Histidinol phosphate -> Phosphate + L-Histidinol | cytosol | 3.1.3.15 | Aeromonas_bestiarum_S11_bc11__testmultiplegenomes.RAST.CDS.2656 | -
R_rxn02159: L Histidinol NAD plus oxidoreductase | Nicotinamide adenine dinucleotide + L-Histidinol <-> H+ + Nicotinamide adenine dinucleotide - reduced + histl_L | cytosol | 1.1.1.23 | Aeromonas_bestiarum_S11_bc11__testmultiplegenomes.RAST.CDS.2654 | -
R_rxn00863: L histidinal NAD plus oxidoreductase | H2O + Nicotinamide adenine dinucleotide + histl_L -> 2 H+ + Nicotinamide adenine dinucleotide - reduced + L-Histidine | cytosol | 1.1.1.23 | Aeromonas_bestiarum_S11_bc11__testmultiplegenomes.RAST.CDS.2654 | -
R_rxn00867: L histidine ammonia lyase urocanate forming | L-Histidine -> Ammonium + Urocanate | cytosol | 4.3.1.3 | Aeromonas_bestiarum_S11_bc11__testmultiplegenomes.RAST.CDS.57 | -
R_rxn02853: Imidazole acetaldehyde NAD plus oxidoreductase | H2O + Nicotinamide adenine dinucleotide + Imidazole-4-acetaldehyde -> 2 H+ + Nicotinamide adenine dinucleotide - reduced + Imidazole-4-acetate | cytosol | 1.2.1.3 | Aeromonas_bestiarum_S11_bc11__testmultiplegenomes.RAST.CDS.3324 or Aeromonas_bestiarum_S11_bc11__testmultiplegenomes.RAST.CDS.208 or Aeromonas_bestiarum_S11_bc11__testmultiplegenomes.RAST.CDS.3610 | -